# Solute transport > carrier-mediated transport > DMT superfamily > NST-TPT group > nucleotide sugar transporter (CSTLP)

Organism: Tripterygium wilfordii
Source: MapMan bin assignment (PLAZA 5.0)

Genes assigned to this bin (3):
- TWI23G1043
- TWI75G1677
- TWI79G1444

Identifier: 24.2.1.1.7
Parent bin: Solute transport > carrier-mediated transport > DMT superfamily > NST-TPT group
